# Glycerophospholipid metabolism - Malania oleifera
KEGG pathway mof00564
Organism: Malania oleifera (Eukaryotes > Plants > Eudicots > Ximeniaceae)
The steps and any description are KEGG's general ones. This genome's genes are matched to them by orthology.
Class: Metabolism > Lipid metabolism

Reactions
- Phosphatidate => 1,2-Diacyl-sn-glycerol. Phosphatidate + H2O <=> 1,2-Diacyl-sn-glycerol + Orthophosphate (R02239, EC 3.1.3.4). Catalysed by phosphatidate phosphatase LPIN: 131160078, 131161709; diacylglycerol diphosphate phosphatase / phosphatidate phosphatase: 131153633, 131153634, 131157683.
- 1,2-Diacyl-sn-glycerol => Phosphatidate. ATP + 1,2-Diacyl-sn-glycerol <=> ADP + Phosphatidate (R02240, EC 2.7.1.107). Catalysed by diacylglycerol kinase (ATP): 131146074, 131147798, 131157399, 131160240, 131160591.
- Phosphatidylcholine => Choline phosphate + 1,2-Diacyl-sn-glycerol. Phosphatidylcholine + H2O <=> 1,2-Diacyl-sn-glycerol + Choline phosphate (R01312, EC 3.1.4.3). Catalysed by phospholipase C: 131149093.
- Phosphatidylcholine => 1-Acyl-sn-glycero-3-phosphocholine. Phosphatidylcholine + H2O <=> 1-Acyl-sn-glycero-3-phosphocholine + Fatty acid (R01315, EC 3.1.1.4). Catalysed by TAG lipase / steryl ester hydrolase / phospholipase A2 / LPA acyltransferase: 131167781.
- 1-Acyl-sn-glycero-3-phosphocholine => Phosphatidylcholine. Acyl-CoA + 1-Acyl-sn-glycero-3-phosphocholine <=> CoA + Phosphatidylcholine (R01318, EC 2.3.1.23). Catalysed by lysophospholipid acyltransferase: 131164126.
- sn-Glycerol 3-phosphate <=> Glycerone phosphate. sn-Glycerol 3-phosphate + NAD+ <=> Glycerone phosphate + NADH + H+ (R00842, EC 1.1.1.8). Catalysed by glycerol-3-phosphate dehydrogenase (NAD+): 131163954, 131165499, 131168008, 131168200.
- 1-Acyl-sn-glycerol 3-phosphate => Phosphatidate. Phosphatidate + CoA <=> 1-Acyl-sn-glycerol 3-phosphate + Acyl-CoA (R02241, EC 2.3.1.51). Catalysed by 1-acyl-sn-glycerol-3-phosphate acyltransferase: 131157268; lysocardiolipin and lysophospholipid acyltransferase: 131155244, 131162366; lysophospholipid acyltransferase: 131164126; lysophosphatidic acid acyltransferase / lysophosphatidylinositol acyltransferase: 131147921, 131167643; TAG lipase / steryl ester hydrolase / phospholipase A2 / LPA acyltransferase: 131167781.
- sn-Glycerol 3-phosphate <=> Glycerone phosphate. sn-Glycerol 3-phosphate + FAD <=> Glycerone phosphate + FADH2 (R00848, EC 1.1.5.3). Catalysed by glycerol-3-phosphate dehydrogenase: 131165417.
- sn-Glycerol 3-phosphate => 1-Acyl-sn-glycerol 3-phosphate. sn-Glycerol 3-phosphate + Acyl-CoA <=> 1-Acyl-sn-glycerol 3-phosphate + CoA (R00851, EC 2.3.1.15). Catalysed by glycerol-3-phosphate O-acyltransferase: 131164190; glycerol-3-phosphate O-acyltransferase 3/4: 131156569; glycerol-3-phosphate acyltransferase: 131149072, 131153447, 131153448, 131154811, 131166105, 131166857, 131168076.
- CDP-glycerol => sn-Glycerol 3-phosphate. CDP-glycerol + H2O <=> CMP + sn-Glycerol 3-phosphate (R00855, EC 3.6.1.16). Catalysed by manganese-dependent ADP-ribose/CDP-alcohol diphosphatase: 131145537.
- Acyl-CoA + sn-Glycerol 3-phosphate => 2-Acyl-sn-glycerol 3-phosphate. sn-Glycerol 3-phosphate + Acyl-CoA <=> 2-Acyl-sn-glycerol 3-phosphate + CoA (R06872, EC 2.3.1.198). Catalysed by glycerol-3-phosphate acyltransferase: 131149072, 131153447, 131153448, 131154811, 131166105, 131166857, 131168076.
- Phosphatidylethanolamine => Ethanolamine phosphate + 1,2-Diacyl-sn-glycerol. Phosphatidylethanolamine + H2O <=> 1,2-Diacyl-sn-glycerol + Ethanolamine phosphate (R02052, EC 3.1.4.3). Catalysed by phospholipase C: 131149093.
- Phosphatidylethanolamine => 1-Acyl-sn-glycero-3-phosphoethanolamine. Phosphatidylethanolamine + H2O <=> 1-Acyl-sn-glycero-3-phosphoethanolamine + Fatty acid (R02053, EC 3.1.1.4). Catalysed by TAG lipase / steryl ester hydrolase / phospholipase A2 / LPA acyltransferase: 131167781.
- 1-Acyl-sn-glycero-3-phosphoethanolamine => Phosphatidylethanolamine. Phosphatidylethanolamine + CoA <=> 1-Acyl-sn-glycero-3-phosphoethanolamine + Acyl-CoA (R04480, EC 2.3.1.23). Catalysed by lysophospholipid acyltransferase: 131164126.
- Phosphatidylglycerol => 1,2-Diacyl-sn-glycerol + 1,2-Diacyl-sn-glycerol. Phosphatidylglycerol + H2O <=> 1,2-Diacyl-sn-glycerol + sn-Glycerol 3-phosphate (R02027, EC 3.1.4.3). Catalysed by phospholipase C: 131149093.
- Monolysocardiolipin => Cardiolipin. Acyl-CoA + Monolysocardiolipin <=> CoA + Cardiolipin (R09037, EC 2.3.1.-). Catalysed by lysocardiolipin and lysophospholipid acyltransferase: 131155244, 131162366.
- 1-Acylglycerophosphoinositol => 1-Phosphatidyl-D-myo-inositol. Acyl-CoA + 1-Acylglycerophosphoinositol <=> CoA + 1-Phosphatidyl-D-myo-inositol (R09034, EC 2.3.1.-). Catalysed by lysocardiolipin and lysophospholipid acyltransferase: 131155244, 131162366; lysophospholipid acyltransferase: 131164126; lysophosphatidic acid acyltransferase / lysophosphatidylinositol acyltransferase: 131147921, 131167643.
- 1-Acyl-sn-glycero-3-phosphoserine => Phosphatidylserine. Acyl-CoA + 1-Acyl-sn-glycero-3-phosphoserine <=> CoA + Phosphatidylserine (R09035, EC 2.3.1.-). Catalysed by lysophospholipid acyltransferase: 131164126.
- 1-Acyl-sn-glycero-3-phosphoglycerol => Phosphatidylglycerol. Acyl-CoA + 1-Acyl-sn-glycero-3-phosphoglycerol <=> CoA + Phosphatidylglycerol (R09036, EC 2.3.1.-). Catalysed by lysocardiolipin and lysophospholipid acyltransferase: 131155244, 131162366; lysophospholipid acyltransferase: 131164126.

Modules complete in this genome
- Phosphatidylethanolamine (PE) biosynthesis, ethanolamine => PE (M00092)
